A KEGG organism pathway
Organism: Hoeflea alexandrii (Prokaryotes > Bacteria > Alphaproteobacteria > Hoeflea)
The steps and any description are KEGG's general ones. This genome's genes are matched to them by orthology.
Only part of this genome's gene assignments is listed here.

Reaction sequence 1
Step 1: beta-D-Glucose 6-phosphate => D-Glucono-1,5-lactone 6-phosphate. beta-D-Glucose 6-phosphate + NADP+ <=> D-Glucono-1,5-lactone 6-phosphate + NADPH + H+ (R02736, EC 1.1.1.363, 1.1.1.49). Catalysed by glucose-6-phosphate 1-dehydrogenase: zwf (ABWH89_22755). Alternatively: beta-D-Glucose 6-phosphate + NAD+ <=> D-Glucono-1,5-lactone 6-phosphate + NADH + H+ (R10907, EC 1.1.1.363). Catalysed by glucose-6-phosphate 1-dehydrogenase: zwf.
Step 2: D-Glucono-1,5-lactone 6-phosphate => 6-Phospho-D-gluconate. D-Glucono-1,5-lactone 6-phosphate + H2O <=> 6-Phospho-D-gluconate (R02035, EC 3.1.1.31). Catalysed by 6-phosphogluconolactonase: pgl (ABWH89_22760).
Step 3: 6-Phospho-D-gluconate => D-Ribulose 5-phosphate. 6-Phospho-D-gluconate + NADP+ <=> D-Ribulose 5-phosphate + CO2 + NADPH + H+ (R01528, EC 1.1.1.44). Catalysed by 6-phosphogluconate dehydrogenase: gndA (ABWH89_11710). Alternatively: 6-Phospho-D-gluconate + NAD+ <=> D-Ribulose 5-phosphate + CO2 + NADH + H+ (R10221, EC 1.1.1.343). Catalysed by 6-phosphogluconate dehydrogenase: gndA.
Step 4: D-Ribulose 5-phosphate <=> D-Xylulose 5-phosphate (R01529, EC 5.1.3.1). Catalysed by ribulose-phosphate 3-epimerase: rpe (ABWH89_12675), rpe (ABWH89_22430).
Step 5: From the product of step 3: D-Ribulose 5-phosphate <=> D-Ribose 5-phosphate. D-Ribose 5-phosphate <=> D-Ribulose 5-phosphate (R01056, EC 5.3.1.6). Catalysed by ribose 5-phosphate isomerase A: rpiA (ABWH89_13325).
Step 6: D-Ribose 5-phosphate + D-Xylulose 5-phosphate <=> Sedoheptulose 7-phosphate + D-Glyceraldehyde 3-phosphate. Sedoheptulose 7-phosphate + D-Glyceraldehyde 3-phosphate <=> D-Ribose 5-phosphate + D-Xylulose 5-phosphate (R01641, EC 2.2.1.1). Catalysed by transketolase: tkt (ABWH89_07790).
Step 7: Sedoheptulose 7-phosphate + D-Glyceraldehyde 3-phosphate <=> D-Erythrose 4-phosphate + D-Fructose 6-phosphate (R08575, EC 2.2.1.2). Catalysed by transaldolase: fsa (ABWH89_04220).
Step 8: D-Erythrose 4-phosphate + D-Xylulose 5-phosphate <=> D-Fructose 6-phosphate + D-Glyceraldehyde 3-phosphate. D-Fructose 6-phosphate + D-Glyceraldehyde 3-phosphate <=> D-Erythrose 4-phosphate + D-Xylulose 5-phosphate (R01067, EC 2.2.1.1). Catalysed by transketolase: tkt.
Step 9: D-Fructose 6-phosphate <=> alpha-D-Glucose 6-phosphate. alpha-D-Glucose 6-phosphate <=> D-Fructose 6-phosphate (R13199, EC 5.3.1.9). Catalysed by glucose-6-phosphate isomerase: pgi (ABWH89_00535).
Step 10: alpha-D-Glucose 6-phosphate <=> beta-D-Glucose 6-phosphate (R02739, EC 5.3.1.9). Catalysed by glucose-6-phosphate isomerase: pgi.

Further reactions
- D-Fructose 1,6-bisphosphate <=> D-Glyceraldehyde 3-phosphate. D-Fructose 1,6-bisphosphate <=> Glycerone phosphate + D-Glyceraldehyde 3-phosphate (R01068, EC 4.1.2.13). Catalysed by fructose-bisphosphate aldolase, class II: fba (ABWH89_12655).
- 6-Phospho-D-gluconate => 2-Dehydro-3-deoxy-6-phospho-D-gluconate. 6-Phospho-D-gluconate <=> 2-Dehydro-3-deoxy-6-phospho-D-gluconate + H2O (R02036, EC 4.2.1.12). Catalysed by phosphogluconate dehydratase: edd (ABWH89_22765).
- D-Fructose 1,6-bisphosphate => D-Fructose 6-phosphate. D-Fructose 1,6-bisphosphate + H2O <=> D-Fructose 6-phosphate + Orthophosphate (R00762, EC 3.1.3.11). Catalysed by fructose-1,6-bisphosphatase II / sedoheptulose-1,7-bisphosphatase: glpX (ABWH89_14605).
- alpha-D-Glucose 6-phosphate <=> beta-D-Fructose 6-phosphate (R02740, EC 5.3.1.9). Catalysed by glucose-6-phosphate isomerase: pgi.
- D-Ribose <=> D-Ribose 5-phosphate. ATP + D-Ribose <=> ADP + D-Ribose 5-phosphate (R01051, EC 2.7.1.15). Catalysed by ribokinase: ABWH89_01240.
- 2-Deoxy-D-ribose 5-phosphate <=> D-Glyceraldehyde 3-phosphate. 2-Deoxy-D-ribose 5-phosphate <=> D-Glyceraldehyde 3-phosphate + Acetaldehyde (R01066, EC 4.1.2.4). Catalysed by deoxyribose-phosphate aldolase: deoC (ABWH89_02635).
- Deoxyribose <=> 2-Deoxy-D-ribose 5-phosphate. 2-Deoxy-D-ribose 5-phosphate + ADP <=> Deoxyribose + ATP (R02750, EC 2.7.1.15). Catalysed by ribokinase: ABWH89_01240.
- D-Ribose 1,5-bisphosphate => 5-Phospho-alpha-D-ribose 1-diphosphate. D-Ribose 1,5-bisphosphate + ATP <=> 5-Phospho-alpha-D-ribose 1-diphosphate + ADP (R06836, EC 2.7.4.23). Catalysed by ribose 1,5-bisphosphokinase: phnN (ABWH89_12590).

The pathway described above: Pentose phosphate pathway - Hoeflea alexandrii
KEGG pathway hoax00030
Class: Metabolism > Carbohydrate metabolism

Modules complete in this genome
- Pentose phosphate pathway (Pentose phosphate cycle) (M00004)
- Pentose phosphate pathway, oxidative phase, glucose-6P => ribulose-5P (M00006)
- Pentose phosphate pathway, non-oxidative phase, fructose-6P => ribose-5P (M00007)
- Entner-Doudoroff pathway, glucose-6P => glyceraldehyde-3P + pyruvate (M00008)
